EMBL GEMs Scytonema hofmanni UTEX 2349: Transport
Organism: Scytonema hofmanni UTEX 2349
36 reactions and 35 genes.
The model file names no subsystems; reactions are grouped by the subsystem or pathway that their identifiers have in BiGG, VMH, KEGG or MetaCyc, so a group may be only a fragment of its pathway.

- L-Arabinose [extracellular space] + H+ [extracellular space] <=> L-Arabinose [cytosol] + H+ [cytosol]. L-arabinose transport via proton symport, no gene assigned.
- ATP [cytosol] + Calcium [cytosol] + H2O [cytosol] => ADP [cytosol] + H+ [cytosol] + Phosphate [cytosol] + Calcium [extracellular space]. Calcium efflux  via ABC system (EC 3.6.3, 3.6.3.8), encoded by WP_029632316.1.
- Cadmium [cytosol] + H+ [extracellular space] + Potassium [extracellular space] => H+ [cytosol] + Potassium [cytosol] + Cadmium [extracellular space]. Cadminum transport out via antiport, encoded by WP_029631308.1.
- ATP [cytosol] + H2O [cytosol] + Choline [extracellular space] => ADP [cytosol] + Choline [cytosol] + H+ [cytosol] + Phosphate [cytosol]. Choline transport via ABC system, encoded by (WP_029636977.1 and WP_029636978.1) or (WP_029636977.1 and WP_029636978.1 and WP_051503063.1).
- ATP [cytosol] + H2O [cytosol] + Choline sulfate [extracellular space] => ADP [cytosol] + H+ [cytosol] + Phosphate [cytosol] + Choline sulfate [cytosol]. Choline sulfate transport in via ABC system, encoded by WP_029636977.1 and WP_029636978.1 and WP_051503063.1.
- Citrate [extracellular space] + H+ [extracellular space] + Nickel [extracellular space] => Citrate [cytosol] + H+ [cytosol] + Nickel [cytosol]. Citrate transport in via Ni complex, no gene assigned.
- ATP [cytosol] + Cu2+ [cytosol] + H2O [cytosol] => ADP [cytosol] + H+ [cytosol] + Phosphate [cytosol] + Cu2+ [extracellular space]. Copper export via ATPase (EC 3.6.3.4), encoded by WP_029631117.1.
- Cytidine [extracellular space] + H+ [extracellular space] => Cytidine [cytosol] + H+ [cytosol]. Cytidine transport in via proton symport, encoded by WP_029632928.1.
- ATP [cytosol] + H2O [cytosol] + Fe2+ [extracellular space] => ADP [cytosol] + Fe2+ [cytosol] + H+ [cytosol] + Phosphate [cytosol]. Iron (II) transport via ABC system, encoded by WP_029633279.1.
- ATP [cytosol] + H2O [cytosol] + 2 Citrate [extracellular space] + Fe3+ [extracellular space] => ADP [cytosol] + 2 Citrate [cytosol] + Fe3+ [cytosol] + H+ [cytosol] + Phosphate [cytosol]. Iron  III  dicitrate transport via ABC system, encoded by WP_029634509.1 and WP_051502973.1 and WP_051502975.1.
- D-Gluconate [extracellular space] + H+ [extracellular space] <=> D-Gluconate [cytosol] + H+ [cytosol]. D-gluconate transport via proton symport, reversible, no gene assigned.
- ATP [cytosol] + H2O [cytosol] + L-Glutamate [extracellular space] => ADP [cytosol] + L-Glutamate [cytosol] + H+ [cytosol] + Phosphate [cytosol]. L-glutamate transport via ABC system (EC 3.6.3.21), encoded by WP_029637484.1 and WP_051502994.1.
- ATP [cytosol] + H2O [cytosol] + Glycine [periplasm] => ADP [cytosol] + Glycine [cytosol] + H+ [cytosol] + Phosphate [cytosol]. Glycine transport via ABC system, encoded by WP_029634657.1 and WP_029634658.1 and WP_029635159.1 and WP_029636684.1 and WP_029637528.1.
- ATP [cytosol] + H2O [cytosol] + Glycine betaine [extracellular space] => ADP [cytosol] + Glycine betaine [cytosol] + H+ [cytosol] + Phosphate [cytosol]. Glycine betaine transport via ABC system, encoded by (WP_029636977.1 and WP_029636978.1) or (WP_029636977.1 and WP_029636978.1 and WP_051503063.1).
- Glycine betaine [extracellular space] + H+ [extracellular space] <=> Glycine betaine [cytosol] + H+ [cytosol]. Glycine betaine transport via proton symport, reversible, no gene assigned.
- ATP [cytosol] + H2O [cytosol] + Glycerol 3-phosphate [extracellular space] => ADP [cytosol] + Glycerol 3-phosphate [cytosol] + H+ [cytosol] + Phosphate [cytosol]. Sn-Glycerol 3-phosphate transport via ABC system (EC 3.6.3.20), encoded by WP_029632261.1 and WP_029635551.1 and WP_051503011.1.
- H+ [periplasm] + Hexadecanoate (n-C16:0) [periplasm] => H+ [cytosol] + Hexadecanoate (n-C16:0) [cytosol]. Hexadecanoate transport via proton symport, encoded by WP_072022203.1.
- Indole 3 acetaldehyde [cytosol] <=> Indole 3 acetaldehyde [extracellular space]. Indoleacetaldehyde transport  extracellular, no gene assigned.
- ATP [cytosol] + H2O [cytosol] + Maltoheptaose [extracellular space] => ADP [cytosol] + H+ [cytosol] + Maltoheptaose [cytosol] + Phosphate [cytosol]. MALTHPabc, no gene assigned.
- Magnesium [extracellular space] => Magnesium [cytosol]. Magnesium transport in/out via permease (no H+), encoded by WP_029633899.1 or WP_029634985.1.
- H+ [periplasm] + Ammonium [periplasm] => H+ [cytosol] + Ammonium [cytosol]. Ammonia ireversible transport (periplasm), encoded by WP_038296578.1.
- H+ [periplasm] + Undecaprenyl diphosphate galactose-rhamnose-mannose-abequose-acetyl [cytosol] => H+ [cytosol] + Undecaprenyl diphosphate galactose-rhamnose-mannose-abequose-acetyl [periplasm]. O-antigen unit (O5) translocase, no gene assigned.
- Undecaprenyl diphosphate galactose-rhamnose-mannose-abequose-acetyl [periplasm] => Undecaprenyl diphosphate galactose-rhamnose-mannose-abequose-acetyl [extracellular space]. O-antigen unit (O5) translocase, no gene assigned.
- ATP [cytosol] + H2O [cytosol] + Phosphate [extracellular space] => ADP [cytosol] + H+ [cytosol] + 2 Phosphate [cytosol]. Phosphate transport via ABC system (EC 3.6.3.27), encoded by WP_029638539.1.
- ATP [cytosol] + H2O [cytosol] + L-Proline [extracellular space] => ADP [cytosol] + H+ [cytosol] + Phosphate [cytosol] + L-Proline [cytosol]. L-proline transport via ABC system, encoded by WP_029636977.1 and WP_029636978.1.
- ATP [cytosol] + H2O [cytosol] + Putrescine [extracellular space] => ADP [cytosol] + H+ [cytosol] + Phosphate [cytosol] + Putrescine [cytosol]. Putrescine transport via ABC system (EC 3.6.3.31), encoded by WP_029632246.1 and WP_029632248.1 and WP_029632451.1 and WP_029635320.1.
- ATP [cytosol] + H2O [cytosol] + L-Serine [periplasm] => ADP [cytosol] + H+ [cytosol] + Phosphate [cytosol] + L-Serine [cytosol]. L-serine transport via ABC system (periplasm), encoded by WP_029634657.1 and WP_029634658.1 and WP_029635159.1 and WP_029636684.1 and WP_029637528.1.
- H+ [extracellular space] + Sulfate [extracellular space] => H+ [cytosol] + Sulfate [cytosol]. Sulfate transport in via proton symport, encoded by WP_084763091.1 or WP_084763358.1.
- ATP [cytosol] + H2O [cytosol] + Spermidine [extracellular space] => ADP [cytosol] + H+ [cytosol] + Phosphate [cytosol] + Spermidine [cytosol]. Spermidine transport via ABC system (EC 3.6.3.31), encoded by WP_029632246.1 and WP_029632248.1 and WP_029632451.1 and WP_029635320.1.
- Sulfur [extracellular space] <=> Sulfur [cytosol]. Sulfur diffusion, spontaneous (no gene).
- H+ [extracellular space] + Thymidine [extracellular space] => H+ [cytosol] + Thymidine [cytosol]. Thymidine transport in via proton symport, encoded by WP_029632928.1.
- H+ [periplasm] + Tetradecanoate (n-C14:0) [periplasm] => H+ [cytosol] + Tetradecanoate (n-C14:0) [cytosol]. Tetradecanoate transport via proton symport, no gene assigned.
- Citrate [extracellular space] + H+ [extracellular space] + Zinc [extracellular space] => Citrate [cytosol] + H+ [cytosol] + Zinc [cytosol]. Citrate transport in via Zn complex, no gene assigned.
- Zinc [cytosol] + H+ [extracellular space] + Potassium [extracellular space] => H+ [cytosol] + Potassium [cytosol] + Zinc [extracellular space]. Zinc transport out via antiport, encoded by WP_029631308.1.
- ATP [cytosol] + H2O [cytosol] + Co2+ [extracellular space] => ADP [cytosol] + Co2+ [cytosol] + H+ [cytosol] + Phosphate [cytosol]. Cobalt transport via ABC system, encoded by WP_029632875.1 and WP_029632876.1 and WP_029632877.1.
- Co2+ [cytosol] <=> Co2+ [extracellular space]. Cobalt (Co+2) transport via diffusion (extracellular to cytoplasm), encoded by WP_029634985.1.